Organism: Trichechus manatus latirostris. Proteins placed by automatic annotation (unreviewed entries).

Sub-pathway: nicotinamide D-ribonucleotide from 5-phospho-alpha-D-ribose 1-diphosphate and nicotinamide
Step 1 of 1: nicotinamide phosphoribosyltransferase (EC 2.4.2.12). Genes: NAMPT (A0A2Y9DXY8)
  beta-nicotinamide D-ribonucleotide + diphosphate = 5-phospho-alpha-D-ribose 1-diphosphate + nicotinamide + H(+) [RHEA:16149]

Sub-pathway: nicotinate D-ribonucleotide from nicotinate
Step 1 of 1: nicotinate phosphoribosyltransferase (EC 6.3.4.21). Genes: NAPRT (A0A2Y9RS63)
  5-phospho-alpha-D-ribose 1-diphosphate + nicotinate + ATP + H2O = nicotinate beta-D-ribonucleotide + ADP + phosphate + diphosphate [RHEA:36163]

Sub-pathway: quinolinate from L-kynurenine
Step 1 of 3: kynurenine 3-monooxygenase (EC 1.14.13.9). Genes: KMO (A0A2Y9QX07)
  L-kynurenine + NADPH + O2 + H(+) = 3-hydroxy-L-kynurenine + NADP(+) + H2O [RHEA:20545]
Step 2 of 3: kynureninase (EC 3.7.1.3). Genes: KYNU (A0A2Y9DIQ0)
  L-kynurenine + H2O = anthranilate + L-alanine + H(+) [RHEA:16813]
  3-hydroxy-L-kynurenine + H2O = 3-hydroxyanthranilate + L-alanine + H(+) [RHEA:25143]
Step 3 of 3: 3-hydroxyanthranilate 3,4-dioxygenase (EC 1.13.11.6). Genes: HAAO (A0A2Y9D7S3)
  3-hydroxyanthranilate + O2 = (2Z,4Z)-2-amino-3-carboxymuconate 6-semialdehyde [RHEA:17953]

Sub-pathway: nicotinate D-ribonucleotide from quinolinate
Step 1 of 1: nicotinate-nucleotide diphosphorylase (carboxylating) (EC 2.4.2.19). Genes: QPRT (A0A2Y9RYH1)
  nicotinate beta-D-ribonucleotide + CO2 + diphosphate = quinolinate + 5-phospho-alpha-D-ribose 1-diphosphate + 2 H(+) [RHEA:12733]

Sub-pathway: deamido-NAD(+) from nicotinate D-ribonucleotide
Step 1 of 1: nicotinate-nucleotide adenylyltransferase (EC 2.7.7.18); nicotinamide-nucleotide adenylyltransferase (EC 2.7.7.1). Genes: NMNAT2 (A0A2Y9DE79), NMNAT3 (A0A2Y9G247), NMNAT1 (A0A2Y9RU29)
  nicotinate beta-D-ribonucleotide + ATP + H(+) = deamido-NAD(+) + diphosphate [RHEA:22860]
  beta-nicotinamide D-ribonucleotide + ATP + H(+) = diphosphate + NAD(+) [RHEA:21360]

Sub-pathway: NAD(+) from deamido-NAD(+) (L-Gln route)
Step 1 of 1: NAD(+) synthase (glutamine-hydrolyzing) (EC 6.3.5.1). Genes: NADSYN1 (A0A2Y9RPM7)
  deamido-NAD(+) + L-glutamine + ATP + H2O = L-glutamate + AMP + diphosphate + NAD(+) + H(+) [RHEA:24384]

Pathway: NAD(+) biosynthesis (cofactor biosynthesis) in Trichechus manatus latirostris.
